# Cell wall organisation > cutin and suberin > cuticular lipid formation > monoacylglyceryl ester monomer biosynthesis > suberin sn-glycerol-3-phosphate acyltransferase

Organism: Punica granatum
Source: MapMan bin assignment (PLAZA 5.0)

Genes assigned to this bin (2):
- PGR142G1472
- PGR044G2303

Identifier: 21.9.1.5.2
Parent bin: Cell wall organisation > cutin and suberin > cuticular lipid formation > monoacylglyceryl ester monomer biosynthesis
